Taurine and Hypotaurine Metabolism (PW122344)

Organism: Drosophila melanogaster
Category: Metabolic

Reactions among these elements
1. 3-Sulfinoalanine => Cysteic acid
2. Cysteic acid => Taurine + Carbon dioxide; enzyme: glutamate decarboxylase, Glutamate decarboxylase, Glutamate decarboxylase 1 (Gad1)
3. 3-Sulfinoalanine => Hypotaurine + Carbon dioxide; enzyme: glutamate decarboxylase, Glutamate decarboxylase, Glutamate decarboxylase 1 (Gad1)
4. L-Cysteine => Cysteamine + Carbon dioxide

Proteins
Glutamate decarboxylase (Gad1, Q9VZI7)

Compounds and other labels in the diagram
3-Sulfinoalanine; 5-L-Glutamyl-taurine; A (5-L-glutamyl)-peptide; Carbon dioxide; Cysteamine; Cysteic acid; Hypotaurine; L-Cysteine; Oxygen; Peptide; Taurine

References
PMID 12471498, PMID 11082195, PMID 12358600, PMID 15073291, PMID 15340795, PMID 15184572, PMID 15883781, PMID 4297098